L-leucine biosynthesis in Streptomyces natalensis ATCC 27448

Class: Amino-acid biosynthesis. Proteins placed by automatic annotation (unreviewed entries).

Sub-pathway: L-leucine from 3-methyl-2-oxobutanoate
Step 1 of 4: 2-isopropylmalate synthase (EC 2.3.3.13). Genes: leuA (SNA_07105, A0A0D7CQ74)
  3-methyl-2-oxobutanoate + acetyl-CoA + H2O = (2S)-2-isopropylmalate + CoA + H(+) [RHEA:21524]
Step 2 of 4: 3-isopropylmalate dehydratase (EC 4.2.1.33). Genes: leuD (SNA_32850, A0A0D7CD21), leuC (SNA_32855, A0A0D7CEU9), leuD (SNA_30955, A0A0D7CFR5), leuC (SNA_30950, A0A0D7CG87)
  (2R,3S)-3-isopropylmalate = (2S)-2-isopropylmalate [RHEA:32287]
Step 3 of 4: 3-isopropylmalate dehydrogenase (EC 1.1.1.85). Genes: leuB (SNA_33025, A0A0D7CDH7)
  (2R,3S)-3-isopropylmalate + NAD(+) = 4-methyl-2-oxopentanoate + CO2 + NADH [RHEA:32271]
Step 4 of 4: branched-chain-amino-acid transaminase (EC 2.6.1.42). Genes: SNA_33020 (A0A0D7CCJ4)
  L-valine + 2-oxoglutarate = 3-methyl-2-oxobutanoate + L-glutamate [RHEA:24813]
  L-leucine + 2-oxoglutarate = 4-methyl-2-oxopentanoate + L-glutamate [RHEA:18321]
  L-isoleucine + 2-oxoglutarate = (S)-3-methyl-2-oxopentanoate + L-glutamate [RHEA:24801]
